TCA cycle in Alkaliphilus metalliredigens QYMF

Genome GCF_000016985.1 (Clostridia); 8 of 16 orthologous groups present.

- AcnA, Aconitase A (COG1048; EC 4.2.1.3): AMET_RS06525 (WP_012062563.1, 645 aa), AMET_RS15835 (WP_012064317.1, 766 aa)
- LeuB, Isocitrate dehydrogenase (COG0473; EC 1.1.1.42): AMET_RS06520 (WP_012062562.1, 336 aa), AMET_RS16980 (WP_012064546.1, 361 aa), AMET_RS20985 (WP_041721949.1, 362 aa)
- SucD, Succinyl-CoA synthetase, alpha subunit (COG0074; EC 6.2.1.5): AMET_RS02440 (WP_011971620.1, 300 aa), AMET_RS03425 (WP_012061955.1, 525 aa)
- SucC, Succinyl-CoA synthetase, beta subunit (COG0045; EC 6.2.1.5): AMET_RS02435 (WP_011971619.1, 397 aa)
- SdhA, Succinate dehydrogenase, flavoprotein subunit (COG1053; EC 1.3.5.1): AMET_RS01680 (WP_011971465.1, 644 aa), AMET_RS02410 (WP_011971614.1, 642 aa), AMET_RS03755 (WP_012062027.1, 593 aa), AMET_RS05750 (WP_157047167.1, 98 aa), AMET_RS06655 (WP_012062589.1, 482 aa), AMET_RS06880 (WP_012062635.1, 652 aa), AMET_RS07655 (WP_012062773.1, 653 aa), AMET_RS14770 (WP_012064112.1, 687 aa), AMET_RS17005 (WP_012064551.1, 602 aa), AMET_RS17180 (WP_242661313.1, 555 aa), AMET_RS18970 (WP_012064927.1, 754 aa), AMET_RS18990 (WP_012064931.1, 485 aa), AMET_RS19060 (WP_157047303.1, 168 aa), AMET_RS25885 (WP_157047271.1, 45 aa)
- TtdA, Fumarate hydratase class I, N-terminal domain (COG1951; EC 4.2.1.2): AMET_RS16770 (WP_012064504.1, 280 aa)
- FumA, Fumarate hydratase class I, C-terminal domain (COG1838; EC 4.2.1.2): AMET_RS16765 (WP_012064503.1, 185 aa)
- Mdh, Malate dehydrogenase (COG0039; EC 1.1.1.37): AMET_RS08260 (WP_012062885.1, 414 aa)
Not found in this genome: GltA (COG0372), AcnB (COG1049), Icd (COG0538), IcdM (COG2838), SucA (COG0567), SdhB/FrdB (COG0479), FumC (COG0114), AllD (COG2055)
